UDP-β-L-arabinose biosynthesis II (from β-L-arabinose)

Organism: Amaranthus hypochondriacus
Source: AhypochondriacusCyc enzyme list, placed on PMN pathways by enzyme name (computationally predicted pathway/genome database)

Identifier: PWY-82
Synonyms: UDP-L-arabinose biosynthesis (salvage pathway)
Pathway class: UDP-sugar Biosynthesis
Evidence in the reference record: experimental
References: PMID 14426659, 10517829, 15326166

Summary (from the reference record of this pathway):
General Information: L-Arabinose, the 4-epimer of D-xylose, is a monosaccharide found primarily in plants. It is mainly present in cell wall polymers such as pectic (rhamnogalacturonan I, rhamnogalacturonan II) and hemicellulosic (xylan, xyloglucan) components, as well as in the glycosyl-moieties of proteins such as arabinogalactan proteins and extensions [PMID 10517829, 10640355]. Although little is known of the incorporation of arabinose into these polymers or the contribution of the arabinosyl-substituents to the functions of the wall polymers, it has been demonstrated that arabinose-containing polymers are derived from UDP-L-arabinose, the activated sugar used by arabinosyltransferases. The formation of UDP-L-arabinose occurs via two routes: a) a salvage pathway leading to the formation of UDP-L-arabinose from free arabinose (this pathway), and b) a de novo synthesis route involving the epimerisation of UDP-D-xylose by a UDP-D-xylose 4-epimerase (UDP-β-L-arabinose biosynthesis I (from UDP-α-D-xylose)). In plants, the primary role of the sugar salvage pathways is presumed to be in the recycling of sugars derived from the turnover of macromolecules such as polysaccharides, galactolipids and proteoglycans, which have sugar components. Key Notes on the Enzymes: Numerous bacterial, fungal, and mammalian sugar kinase genes have been isolated and have led to the identification of three evolutionarily distinct gene families: hexokinase, ribokinase and galactokinase families. In plants, few enzymes of the galactokinase have been described: both galactokinase and arabinokinase activities have been reported in cell-free preparations from seedlings of Phaseolus aureus [PMID 14426659, 165743]; additionally, the Arabidopsis thaliana ARA1 gene encoding an arabinose kinase (its activity was detected in crude extracts) has been cloned. The formation of UDP-L-arabinose at the end of the salvage pathway is achieved by a UDP-L-arabinose pyrophosphorylase. An enzyme with such activity has been purified from pea sprouts. This enzyme (USP for 'UDP-sugar pyrophosphorylase') was shown to have a broad range of monosaccharide substrates [PMID 15326166]. Important Note: In cell wall the majority of arabinose is in a furanose, not pyranose, configuration.

Steps:
1. β-L-arabinopyranose + ATP => β-L-arabinose 1-phosphate + ADP + H+ (EC 2.7.1.46; L-ARABINOKINASE-RXN)
   enzyme: arabinose kinase, encoded by AH016018
2. H+ + β-L-arabinose 1-phosphate + UTP => UDP-β-L-arabinopyranose + diphosphate (EC 2.7.7.37; RXN-7401)
   no enzyme is linked to this step in the database

Genes (1): AH016018
